Organism: Neolewinella marina. Proteins placed by automatic annotation (unreviewed entries).

Sub-pathway: CMP-3-deoxy-D-manno-octulosonate from 3-deoxy-D-manno-octulosonate and CTP
Step 1 of 1: 3-deoxy-manno-octulosonate cytidylyltransferase (EC 2.7.7.38). Genes: kdsB (CGL56_00230, A0A2G0CHS7)
  3-deoxy-alpha-D-manno-oct-2-ulosonate + CTP = CMP-3-deoxy-beta-D-manno-octulosonate + diphosphate [RHEA:23448]

Pathway: CMP-3-deoxy-D-manno-octulosonate biosynthesis (nucleotide-sugar biosynthesis) in Neolewinella marina.
